Lipoprotein biosynthesis (diacylglyceryl transfer) in Aeromicrobium fastidiosum

Class: Protein modification. Proteins placed by automatic annotation (unreviewed entries).

Member: phosphatidylglycerol--prolipoprotein diacylglyceryl transferase (EC 2.5.1.145). Genes: lgt (ESP62_010330, A0A641ANL4)
  L-cysteinyl-[prolipoprotein] + a 1,2-diacyl-sn-glycero-3-phospho-(1'-sn-glycerol) = an S-1,2-diacyl-sn-glyceryl-L-cysteinyl-[prolipoprotein] + sn-glycerol 1-phosphate + H(+) [RHEA:56712]
